L-serine biosynthesis in Paremcibacter congregatus

Class: Amino-acid biosynthesis. Proteins placed by automatic annotation (unreviewed entries).

Sub-pathway: L-serine from 3-phospho-D-glycerate
Step 1 of 3: phosphoglycerate dehydrogenase (EC 1.1.1.95). Genes: CRD36_02970 (A0A2G4YTL0)
  (2R)-3-phosphoglycerate + NAD(+) = 3-phosphooxypyruvate + NADH + H(+) [RHEA:12641]
Step 2 of 3: phosphoserine transaminase (EC 2.6.1.52). Genes: CRD36_02965 (A0A2G4YTK2)
  O-phospho-L-serine + 2-oxoglutarate = 3-phosphooxypyruvate + L-glutamate [RHEA:14329]
Step 3 of 3: phosphoserine phosphatase (EC 3.1.3.3). Genes: serB (CRD36_09495, A0A2G4YRK7)
  O-phospho-L-serine + H2O = L-serine + phosphate [RHEA:21208]
  O-phospho-D-serine + H2O = D-serine + phosphate [RHEA:24873]
